Eif1
Organism: Rattus norvegicus (translated from human by orthology)
Identifier: F7F845

Regulation collected from pathway and interaction resources:
Binding partners, no direction known: Eif3c [DIP, HINT; PMID 23623729, 32680882, 32883864, 33289941, 35489072, 37802027]; Olfm2 [HPRD, SPIKE; PMID 16169070, 17145710]